Pathway: Taurine and hypotaurine metabolism - Microaceticoccus formicicus
KEGG pathway mfom00430
Organism: Microaceticoccus formicicus (Prokaryotes > Bacteria > other Bacillota > Microaceticoccus)
Derived from the reference map by orthology, which does not show that the pathway is active here.
Only part of this genome's gene assignments is listed here.
Class: Metabolism > Metabolism of other amino acids

[Reactions]
- Acetyl-CoA <=> Acetyl phosphate. Acetyl-CoA + Orthophosphate <=> CoA + Acetyl phosphate (R00230, EC 2.3.1.8). Catalysed by phosphate acetyltransferase: pta (VZL98_11725).
- L-Alanine <=> Pyruvate. L-Alanine + NAD+ + H2O <=> Pyruvate + Ammonia + NADH + H+ (R00396, EC 1.4.1.1). Catalysed by alanine dehydrogenase: ald (VZL98_02690).

[Modules complete in this genome]
- Phosphate acetyltransferase-acetate kinase pathway, acetyl-CoA => acetate (M00579)
